Ribosome - Actinotignum timonense
KEGG pathway atim03010
Organism: Actinotignum timonense (Prokaryotes > Bacteria > Actinomycetota > Actinotignum)
Derived from the reference map by orthology, which does not show that the pathway is active here.
Class: Genetic Information Processing > Translation

Genes:
rpsA (CYJ17_0007055): 30S ribosomal protein S1 [K02945]
rpsB (CYJ17_0005515): 30S ribosomal protein S2 [K02967]
rpsC (CYJ17_0008700): 30S ribosomal protein S3 [K02982]
rpsD (CYJ17_0006610): 30S ribosomal protein S4 [K02986]
rpsE (CYJ17_0008645): 30S ribosomal protein S5 [K02988]
rpsF (CYJ17_0002130): 30S ribosomal protein S6 [K02990]
rpsG (CYJ17_0008770): 30S ribosomal protein S7 [K02992]
rpsH (CYJ17_0008660): 30S ribosomal protein S8 [K02994]
rpsI (CYJ17_0008565): 30S ribosomal protein S9 [K02996]
rpsJ (CYJ17_0008735): 30S ribosomal protein S10 [K02946]
rpsK (CYJ17_0008600): 30S ribosomal protein S11 [K02948]
rpsL (CYJ17_0008775): 30S ribosomal protein S12 [K02950]
rpsM (CYJ17_0008605): 30S ribosomal protein S13 [K02952]
CYJ17_0008665: type Z 30S ribosomal protein S14 [K02954]
rpsO (CYJ17_0005645): 30S ribosomal protein S15 [K02956]
rpsP (CYJ17_0005430): 30S ribosomal protein S16 [K02959]
rpsQ (CYJ17_0008685): 30S ribosomal protein S17 [K02961]
rpsR (CYJ17_0002120): 30S ribosomal protein S18 [K02963]
rpsS (CYJ17_0008710): 30S ribosomal protein S19 [K02965]
rpsT (CYJ17_0006400): 30S ribosomal protein S20 [K02968]
rplA (CYJ17_0008810): 50S ribosomal protein L1 [K02863]
rplB (CYJ17_0008715): 50S ribosomal protein L2 [K02886]
rplC (CYJ17_0008730): 50S ribosomal protein L3 [K02906]
rplD (CYJ17_0008725): 50S ribosomal protein L4 [K02926]
rplE (CYJ17_0008670): 50S ribosomal protein L5 [K02931]
rplF (CYJ17_0008655): 50S ribosomal protein L6 [K02933]
rplL (CYJ17_0008795): 50S ribosomal protein L7/L12 [K02935]
rplI (CYJ17_0002115): 50S ribosomal protein L9 [K02939]
rplJ (CYJ17_0008800): 50S ribosomal protein L10 [K02864]
rplK (CYJ17_0008815): 50S ribosomal protein L11 [K02867]
rplM (CYJ17_0008570): 50S ribosomal protein L13 [K02871]
rplN (CYJ17_0008680): 50S ribosomal protein L14 [K02874]
rplO (CYJ17_0008635): 50S ribosomal protein L15 [K02876]
rplP (CYJ17_0008695): 50S ribosomal protein L16 [K02878]
rplQ (CYJ17_0008590): 50S ribosomal protein L17 [K02879]
rplR (CYJ17_0008650): 50S ribosomal protein L18 [K02881]
rplS (CYJ17_0005450): 50S ribosomal protein L19 [K02884]
rplT (CYJ17_0006525): 50S ribosomal protein L20 [K02887]
rplU (CYJ17_0006270): 50S ribosomal protein L21 [K02888]
rplV (CYJ17_0008705): 50S ribosomal protein L22 [K02890]
rplW (CYJ17_0008720): 50S ribosomal protein L23 [K02892]
rplX (CYJ17_0008675): 50S ribosomal protein L24 [K02895]
CYJ17_0009445: 50S ribosomal protein L25/general stress protein Ctc [K02897]
rpmA (CYJ17_0006275): 50S ribosomal protein L27 [K02899]
rpmB (CYJ17_0006195): 50S ribosomal protein L28 [K02902]
rpmC (CYJ17_0008690): 50S ribosomal protein L29 [K02904]
rpmD (CYJ17_0008640): 50S ribosomal protein L30 [K02907]
rpmE (CYJ17_0004055): 50S ribosomal protein L31 [K02909]
rpmF (CYJ17_0005190): 50S ribosomal protein L32 [K02911]
rpmG (CYJ17_0008860): 50S ribosomal protein L33 [K02913]
rpmH (CYJ17_0002235): 50S ribosomal protein L34 [K02914]
rpmI (CYJ17_0006520): 50S ribosomal protein L35 [K02916]
rpmJ (CYJ17_0008610): 50S ribosomal protein L36 [K02919]
CYJ17_0007350: 23S ribosomal RNA [K01980]
